One subsystem of Gut microbiome atlas model msp_0688, a genome-scale metabolic model of unclassified Lachnospiraceae (metagenomic species pangenome msp_0688): 20 reactions.
The model file names no subsystems; reactions are grouped by the subsystem or pathway that their identifiers have in BiGG, VMH, KEGG or MetaCyc, so a group may be only a fragment of its pathway.

1. ATP:oxaloacetate carboxy-lyase (transphosphorylating), EC 4.1.1.49
   ATP + Oxaloacetate + H+ => ADP + CO2 + Phosphoenolpyruvate  (cytosol)

2. ATP:pyruvate O2-phosphotransferase, EC 2.7.1.40
   ADP + Phosphoenolpyruvate => ATP + Pyruvate  (cytosol)

3. pyruvate:thiamin diphosphate acetaldehydetransferase, EC 1.2.4.1, 2.2.1.6, 4.1.1.1
   Pyruvate + TPP + H+ => CO2 + 2-Hydroxyethyl-ThPP  (cytosol)

4. pyruvate:ferredoxin 2-oxidoreductase (CoA-acetylating), EC 1.2.7.1
   CoA + Pyruvate + 2 Oxidizedferredoxin => CO2 + Acetyl-CoA + 2 H+ + 2 Reducedferredoxin  (cytosol)

5. acetyl-CoA:enzyme N6-(dihydrolipoyl)lysine S-acetyltransferase, EC 2.3.1.12
   Acetyl-CoA + Dihydrolipoamide <=> CoA + S-Acetyldihydrolipoamide  (cytosol)

6. 2-Phospho-D-glycerate hydro-lyase, EC 4.2.1.11
   2-Phospho-D-glycerate <=> H2O + Phosphoenolpyruvate  (cytosol)

7. Ethanol:NADP+ oxidoreductase, EC 1.1.1.2, 1.1.1.71
   NADP + Ethanol <=> NADPH + H+ + Acetaldehyde  (cytosol)

8. Acetaldehyde:NAD+ oxidoreductase, EC 1.2.1.3, 1.2.1.5
   H2O + NAD + Acetaldehyde => NADH + Acetate + 2 H+  (cytosol)

9. Acetate:CoA ligase (AMP-forming), EC 6.2.1.1
   ATP + CoA + Acetate + H+ => PPi + AMP + Acetyl-CoA  (cytosol)

10. Ethanol:NAD+ oxidoreductase, EC 1.1.1.1, 1.1.1.71
   NAD + Ethanol <=> NADH + H+ + Acetaldehyde  (cytosol)

11. alpha-D-Glucose 1-phosphate 1,6-phosphomutase, EC 5.4.2.2, 5.4.2.5
   Glucose-1-phosphate <=> D-glucose-6-phosphate  (cytosol)

12. alpha-D-Glucose 6-phosphate ketol-isomerase, EC 5.1.3.15, 5.3.1.9
   D-glucose-6-phosphate <=> beta-D-Glucose 6-phosphate  (cytosol)

13. beta-D-Glucose 6-phosphate ketol-isomerase, EC 5.3.1.9
   beta-D-Glucose 6-phosphate <=> D-fructose-6-phosphate  (cytosol)

14. D-Glyceraldehyde-3-phosphate ketol-isomerase, EC 5.3.1.1
   Glyceraldehyde3-phosphate <=> Glycerone-phosphate  (cytosol)

15. D-Glyceraldehyde-3-phosphate:NAD+ oxidoreductase(phosphorylating), EC 1.2.1.12, 1.2.1.13, 1.2.1.59
   NAD + Phosphate + Glyceraldehyde3-phosphate <=> NADH + 1,3-Bisphospho-D-glycerate  (cytosol)

16. ATP:3-phospho-D-glycerate 1-phosphotransferase, EC 2.7.2.3
   ADP + 1,3-Bisphospho-D-glycerate => ATP + H+ + 3-Phosphoglycerate  (cytosol)

17. 2-Phospho-D-glycerate 2,3-phosphomutase, EC 5.4.2.1, 5.4.2.4
   2-Phospho-D-glycerate <=> 3-Phosphoglycerate  (cytosol)

18. alpha-D-Glucose 1-epimerase, EC 5.1.3.3
   D-Glucose <=> beta-D-Glucose  (cytosol)

19. ATP:D-glucose 6-phosphotransferase, EC 2.7.1.1, 2.7.1.2
   ATP + beta-D-Glucose => ADP + beta-D-Glucose 6-phosphate  (cytosol)

20. Protein-N(pai)-phosphohistidine:sugar N(pai)-phosphotransferase, EC 2.7.1.69
   D-Glucose + H+ + Protein N-pros-phosphohistidine => D-glucose-6-phosphate + Protein histidine  (cytosol)

Subsystem: Glycolysis / Gluconeogenesis